Sphingolipid metabolism - Mycolicibacterium smegmatis MC2 155
KEGG pathway msm00600
Organism: Mycolicibacterium smegmatis MC2 155 (Prokaryotes > Bacteria > Actinomycetota > Mycolicibacterium)
Projected from a reference pathway through KEGG orthologs, so not all of it need apply to this organism.
Class: Metabolism > Lipid metabolism

## Reactions
* Digalactosylceramide => Galactosylceramide. Digalactosylceramide + H2O <=> Galactosylceramide + D-Galactose (R04019, EC 3.2.1.22). Catalysed by alpha-galactosidase: MSMEG_0514.
* alpha-D-Galactosyl-(1->4)-beta-D-galactosyl-(1->4)-beta-D-glucosyl-(1<->1)-ceramide => Lactosylceramide. alpha-D-Galactosyl-(1->4)-beta-D-galactosyl-(1->4)-beta-D-glucosyl-(1<->1)-ceramide + H2O <=> D-Galactose + Lactosylceramide (R03618, EC 3.2.1.22). Catalysed by alpha-galactosidase: MSMEG_0514.

## Other genes on the map
* MSMEG_1228
